Pathway: Phenylalanine metabolism - Argiope bruennichi (wasp spider)
KEGG pathway abru00360
Organism: Argiope bruennichi (wasp spider) (Eukaryotes > Animals > other Arthropods > Chelicerates)
Projected from a reference pathway through KEGG orthologs, so not all of it need apply to this organism.
Class: Metabolism > Amino acid metabolism

## Reactions
  Phenylpyruvate <=> L-Phenylalanine. L-Phenylalanine + 2-Oxoglutarate <=> Phenylpyruvate + L-Glutamate (R00694, EC 2.6.1.1, 2.6.1.5). Catalysed by tyrosine aminotransferase: 129971349, 129972343; aspartate aminotransferase, cytoplasmic: Got1 (129984292), 129969492; aspartate aminotransferase, mitochondrial: Got2 (129963128).
  Phenylpyruvate => 2-Hydroxyphenylacetate. Phenylpyruvate + Oxygen <=> 2-Hydroxyphenylacetate + CO2 (R01372, EC 1.13.11.27). Catalysed by 4-hydroxyphenylpyruvate dioxygenase: 129968694.
  Phenylacetaldehyde <=> Phenylacetic acid. Phenylacetaldehyde + NAD+ + H2O <=> Phenylacetic acid + NADH + H+ (R02536, EC 1.2.1.5). Catalysed by aldehyde dehydrogenase (NAD(P)+): 129958301.
  Phenylacetaldehyde <=> Phenylacetic acid. Phenylacetaldehyde + NADP+ + H2O <=> Phenylacetic acid + NADPH + H+ (R02537, EC 1.2.1.5). Catalysed by aldehyde dehydrogenase (NAD(P)+): 129958301.
  Phenylpyruvate <=> 2-Hydroxy-3-phenylpropenoate (R01378, EC 5.3.2.1). Catalysed by phenylpyruvate tautomerase: 129972841.
  L-Phenylalanine => Phenethylamine. L-Phenylalanine <=> Phenethylamine + CO2 (R00699, EC 4.1.1.28). Catalysed by aromatic-L-amino-acid/L-tryptophan decarboxylase: 129981278.
  Phenethylamine <=> Phenylacetaldehyde. Phenethylamine + Oxygen + H2O <=> Phenylacetaldehyde + Ammonia + Hydrogen peroxide (R02613, EC 1.4.3.4). Catalysed by monoamine oxidase: 129958194, 129958196, 129958995, 129959088, 129959089, 129975651.
  L-Phenylalanine => L-Tyrosine. Tetrahydrobiopterin + L-Phenylalanine + Oxygen <=> Dihydrobiopterin + L-Tyrosine + H2O (R01795, EC 1.14.16.1). Catalysed by phenylalanine-4-hydroxylase: 129988669.
